Organism: Proteus myxofaciens ATCC 19692. Proteins placed by automatic annotation (unreviewed entries).

Sub-pathway: (S)-tetrahydrodipicolinate from L-aspartate
Step 1 of 4: aspartate kinase (EC 2.7.2.4). Genes: M983_1367 (A0A198G2P0)
  L-aspartate + ATP = 4-phospho-L-aspartate + ADP [RHEA:23776]
Step 1 of 4: aspartate kinase (EC 2.7.2.4); homoserine dehydrogenase (EC 1.1.1.3). Genes: M983_2234 (A0A198FN27)
  L-aspartate + ATP = 4-phospho-L-aspartate + ADP [RHEA:23776]
  L-homoserine + NAD(+) = L-aspartate 4-semialdehyde + NADH + H(+) [RHEA:15757]
  L-homoserine + NADP(+) = L-aspartate 4-semialdehyde + NADPH + H(+) [RHEA:15761]
Step 1 of 4: aspartate kinase (EC 2.7.2.4); homoserine dehydrogenase (EC 1.1.1.3). Genes: M983_1758 (A0A198FUC1)
  L-aspartate + ATP = 4-phospho-L-aspartate + ADP [RHEA:23776]
  L-homoserine + NADP(+) = L-aspartate 4-semialdehyde + NADPH + H(+) [RHEA:15761]
  L-homoserine + NAD(+) = L-aspartate 4-semialdehyde + NADH + H(+) [RHEA:15757]
Step 2 of 4: aspartate-semialdehyde dehydrogenase (EC 1.2.1.11). Genes: asd (M983_1688, A0A198FUD8)
  L-aspartate 4-semialdehyde + phosphate + NADP(+) = 4-phospho-L-aspartate + NADPH + H(+) [RHEA:24284]
Step 3 of 4: 4-hydroxy-tetrahydrodipicolinate synthase (EC 4.3.3.7). Genes: dapA (M983_0386, A0A198GKT4)
  L-aspartate 4-semialdehyde + pyruvate = (2S,4S)-4-hydroxy-2,3,4,5-tetrahydrodipicolinate + H2O + H(+) [RHEA:34171]
Step 4 of 4: 4-hydroxy-tetrahydrodipicolinate reductase (EC 1.17.1.8). Genes: dapB (M983_2253, A0A198FN55)
  (S)-2,3,4,5-tetrahydrodipicolinate + NADP(+) + H2O = (2S,4S)-4-hydroxy-2,3,4,5-tetrahydrodipicolinate + NADPH + H(+) [RHEA:35331]
  (S)-2,3,4,5-tetrahydrodipicolinate + NAD(+) + H2O = (2S,4S)-4-hydroxy-2,3,4,5-tetrahydrodipicolinate + NADH + H(+) [RHEA:35323]

Sub-pathway: DL-2,6-diaminopimelate from (S)-tetrahydrodipicolinate
Step 1 of 1: diaminopimelate dehydrogenase (EC 1.4.1.16). Genes: M983_2364 (A0A198FKP9)
  meso-2,6-diaminopimelate + NADP(+) + H2O = (S)-2-amino-6-oxoheptanedioate + NH4(+) + NADPH + H(+) [RHEA:13561]

Sub-pathway: LL-2,6-diaminopimelate from (S)-tetrahydrodipicolinate (succinylase route)
Step 1 of 3: 2,3,4,5-tetrahydropyridine-2,6-dicarboxylate N-succinyltransferase (EC 2.3.1.117). Genes: dapD (M983_1107, A0A198GAX2)
  (S)-2,3,4,5-tetrahydrodipicolinate + succinyl-CoA + H2O = (S)-2-succinylamino-6-oxoheptanedioate + CoA [RHEA:17325]
Step 2 of 3: succinyldiaminopimelate transaminase (EC 2.6.1.17); acetylornithine transaminase (EC 2.6.1.11). Genes: argD (M983_1428, A0A198G1T5)
  N-succinyl-(2S,6S)-2,6-diaminopimelate + 2-oxoglutarate = (S)-2-succinylamino-6-oxoheptanedioate + L-glutamate [RHEA:11960]
  N(2)-acetyl-L-ornithine + 2-oxoglutarate = N-acetyl-L-glutamate 5-semialdehyde + L-glutamate [RHEA:18049]
Step 3 of 3: succinyl-diaminopimelate desuccinylase (EC 3.5.1.18). Genes: dapE (M983_0375, A0A198GK02)
  N-succinyl-(2S,6S)-2,6-diaminopimelate + H2O = (2S,6S)-2,6-diaminopimelate + succinate [RHEA:22608]

Sub-pathway: DL-2,6-diaminopimelate from LL-2,6-diaminopimelate
Step 1 of 1: diaminopimelate epimerase (EC 5.1.1.7). Genes: dapF (M983_1871, A0A198FQA9)
  (2S,6S)-2,6-diaminopimelate = meso-2,6-diaminopimelate [RHEA:15393]

Sub-pathway: L-lysine from DL-2,6-diaminopimelate
Step 1 of 1: diaminopimelate decarboxylase (EC 4.1.1.20). Genes: lysA (M983_2478, A0A198FKG3)
  meso-2,6-diaminopimelate + H(+) = L-lysine + CO2 [RHEA:15101]

Pathway: L-lysine biosynthesis via DAP pathway (amino-acid biosynthesis) in Proteus myxofaciens ATCC 19692.
